Vitamin B6 metabolism in Halobacillus ihumii
Subsystem of 2686092.3 (emmamglass/ProbioticsAndWomensHealth), a genome-scale metabolic model of Halobacillus ihumii. It holds 12 reactions and 13 genes.
The model file names no subsystems; reactions are grouped by the subsystem or pathway that their identifiers have in BiGG, VMH, KEGG or MetaCyc, so a group may be only a fragment of its pathway.
Gene identifiers with a prefix, such as hmn:HM131_04680, appear to be sequence matches in KEGG and can belong to other species.

1. O-Phospho-4-hydroxy-L-threonine phospho-lyase (adding water) (rxn03446_c), EC 4.2.3.1
   4-(Phosphonooxy)-threonine + H2O → 4-Hydroxy-L-threonine + Phosphate  (cytosol)
   Genes: hmn:HM131_04680 or hhd:HBHAL_4918 or hhd:HBHAL_1605

2. NAD-dependent threonine 4-phosphate dehydrogenase (rxn03951_c), EC 1.1.1.262
   NAD + 4-(Phosphonooxy)-threonine ⇌ 2-Amino-3-oxo-4-phosphonooxybutyrate + NADH + H+  (cytosol)
   Genes: rhj:HZY79_12550

3. rxn05116 (rxn05116_c)
   H+ + 2-Amino-3-oxo-4-phosphonooxybutyrate → 3-Amino-2-oxopropyl phosphate + CO2  (cytosol)
   Genes: rhj:HZY79_12550

4. PYRIDOXINE-4-DEHYDROGENASE-RXN (rxn38275_c), EC 1.1.1.65
   Pyridoxol + NADP ⇌ Pyridoxal + NADPH + H+  (cytosol)
   Genes: rle:RL3415 or gma:AciX8_4547 or bur:Bcep18194_B2855 or mpal:BO218_10800 or acm:AciX9_3274

5. Rxnbwi-11.D (rxn38691_c), EC 2.7.1.35
   ATP + Pyridoxal ⇌ Pyridoxal phosphate + ADP + H+  (cytosol)
   Genes: hhd:HBHAL_4844 or rsk:RSKD131_0231

6. 2.7.1.35 (Plastidal) (rxn38692_c), EC 2.7.1.-
   ATP + Pyridoxol ⇌ Pyridoxine phosphate + ADP + H+  (cytosol)
   Genes: hhd:HBHAL_4844 or rsk:RSKD131_0231

7. 1.4.3.5 (Plastidal) (rxn38693_c)
   O2 + Pyridoxine phosphate → Pyridoxal phosphate + H2O2  (cytosol)
   Genes: lao:AOX59_06600

8. 2.7.1.35 (Plastidal) (rxn38694_c)
   PM + ATP ⇌ Pyridoxamine phosphate + ADP + H+  (cytosol)
   Genes: hhd:HBHAL_4844 or rsk:RSKD131_0231

9. 1.4.3.5 (Plastidal) (rxn31960_c)
   H2O + O2 + Pyridoxamine phosphate → NH3 + Pyridoxal phosphate + H2O2  (cytosol)
   Genes: lao:AOX59_06600

10. Pyridoxine:oxygen oxidoreductase (deaminating) (rxn01252_c), EC 1.1.3.12, 1.4.3.5
   O2 + Pyridoxol → H2O2 + Pyridoxal  (cytosol)
   Genes: lao:AOX59_06600

11. Pyridoxamine:oxygen oxidoreductase (deaminating) (rxn01251_c), EC 1.4.3.5
   PM + H2O + O2 → NH3 + H2O2 + Pyridoxal  (cytosol)
   Genes: lao:AOX59_06600

12. O-Phospho-4-hydroxy-L-threonine:2-oxoglutarate aminotransferase (rxn03445_c), EC 2.6.1.52
   4-(Phosphonooxy)-threonine + 2-Oxoglutarate ⇌ 2-Oxo-3-hydroxy-4-phosphobutanoate + L-Glutamate  (cytosol)
   Genes: grc:GI584_22620